Organism: Colwellia demingiae. Proteins placed by automatic annotation (unreviewed entries).

Member: 3-deoxy-8-phosphooctulonate synthase (EC 2.5.1.55). Genes: kdsA (ESZ36_12180, A0A5C6QHN9)
  D-arabinose 5-phosphate + phosphoenolpyruvate + H2O = 3-deoxy-alpha-D-manno-2-octulosonate-8-phosphate + phosphate [RHEA:14053]
Member: Kdo2-lipid IVA acyltransferase (EC 2.3.1.241). Genes: lpxL (ESZ36_09935, A0A5C6QII6)
  an alpha-Kdo-(2->4)-alpha-Kdo-(2->6)-lipid IVA + a fatty acyl-[ACP] = an alpha-Kdo-(2->4)-alpha-Kdo-(2->6)-(acyl)-lipid IVA + holo-[ACP] [RHEA:69396]

Pathway: lipopolysaccharide biosynthesis (bacterial outer membrane biogenesis) in Colwellia demingiae.
